MapMan bin: Carbohydrate metabolism > mannose metabolism > phosphomannose isomerase (PMI)
Species: Schrenkiella parvula
Database: MapMan bin assignment (PLAZA 5.0)
Identifier: 3.6.1
Parent bin: Carbohydrate metabolism > mannose metabolism

Genes assigned to this bin (2):
- Sp3g01610
- Sp5g22000
